AGORA2 Streptococcus oralis ERR2221353: Pyrimidine catabolism
Organism: Streptococcus oralis ERR2221353
11 reactions and 8 genes.

- dCMP + H2O + H+ <-> dUMP + Ammonium in the cytosol. DCMP Deaminase (EC 3.5.4.12), encoded by ERR2221353.contigs.RAST.CDS.916.
- dUMP + H2O -> Deoxyuridine + phosphate in the cytosol. 5-Nucleotidase (dUMP) (EC 3.1.3.5, 3.1.3.89), encoded by ERR2221353.contigs.RAST.CDS.1003.
- dUTP + H2O -> dUMP + H+ + Diphosphate in the cytosol. DUTP Diphosphatase (EC 3.6.1.-, 3.6.1.23, 3.6.1.9), encoded by ERR2221353.contigs.RAST.CDS.251.
- H2O + UMP -> phosphate + Uridine in the cytosol. 5-Nucleotidase (UMP) (EC 3.1.3.5), encoded by ERR2221353.contigs.RAST.CDS.1003.
- phosphate + Uridine <-> alpha-D-Ribose 1-phosphate + uracil in the cytosol. Pyrimidine-Nucleoside Phosphorylase (Uracil) (EC 2.4.2.2, 2.4.2.3), encoded by ERR2221353.contigs.RAST.CDS.956 or (ERR2221353.contigs.RAST.CDS.1796 or ERR2221353.contigs.RAST.CDS.1367 or ERR2221353.contigs.RAST.CDS.1797).
- cytosine + alpha-D-Ribose 1-phosphate <-> Cytidine + phosphate in the cytosol. pyrimidine nucleoside phosphorylase cytosine (EC 2.4.2.2), encoded by ERR2221353.contigs.RAST.CDS.956.
- Cytidine + H2O + H+ -> Ammonium + Uridine in the cytosol. Cytidine Deaminase (EC 3.5.4.5), encoded by ERR2221353.contigs.RAST.CDS.954.
- dCMP + H2O -> Deoxycytidine + phosphate in the cytosol. 5-Nucleotidase (dCMP) (EC 3.1.3.5, 3.1.3.89), encoded by ERR2221353.contigs.RAST.CDS.1003.
- Deoxycytidine + H2O + H+ -> Deoxyuridine + Ammonium in the cytosol. Deoxycytidine Deaminase (EC 3.5.4.5), encoded by ERR2221353.contigs.RAST.CDS.954.
- CMP + H2O -> Cytidine + phosphate in the cytosol. 5-Nucleotidase (CMP) (EC 3.1.3.5, 3.1.3.91), encoded by ERR2221353.contigs.RAST.CDS.1003.
- dTMP + H2O -> phosphate + Thymidine in the cytosol. 5-Nucleotidase (dTMP) (EC 3.1.3.35, 3.1.3.5, 3.1.3.89), encoded by ERR2221353.contigs.RAST.CDS.1003.

Genes: ERR2221353.contigs.RAST.CDS.954, ERR2221353.contigs.RAST.CDS.916, ERR2221353.contigs.RAST.CDS.251, ERR2221353.contigs.RAST.CDS.1003, ERR2221353.contigs.RAST.CDS.956, ERR2221353.contigs.RAST.CDS.1796, ERR2221353.contigs.RAST.CDS.1367, ERR2221353.contigs.RAST.CDS.1797